A KEGG organism pathway
Organism: Ferrovibrio terrae (Prokaryotes > Bacteria > Alphaproteobacteria > Ferrovibrio)
Projected from a reference pathway through KEGG orthologs, so not all of it need apply to this organism.

[Reactions]
- 3-Chloro-2-methyldienelactone => 3-Chloro-2-methylmaleylacetate. 3-Chloro-2-methyldienelactone + H2O <=> 3-Chloro-2-methylmaleylacetate (R09220, EC 3.1.1.45). Catalysed by carboxymethylenebutenolidase: FNB15_12865, FNB15_04550, FNB15_19560.
- 2-Chloro-5-methyl-cis-dienelactone => 2-Chloro-5-methylmaleylacetate. 2-Chloro-5-methyl-cis-dienelactone + H2O <=> 2-Chloro-5-methylmaleylacetate (R09222, EC 3.1.1.45). Catalysed by carboxymethylenebutenolidase: FNB15_12865, FNB15_04550, FNB15_19560.

Name of this pathway: Toluene degradation - Ferrovibrio terrae
KEGG pathway fer00623
Class: Metabolism > Xenobiotics biodegradation and metabolism
